cyclic electron flow

Organism: Volvox carteri
Source: VcarteriCyc enzyme list, placed on PMN pathways by enzyme name (computationally predicted pathway/genome database)

Reaction steps:
1. hν [cytosol] + a reduced plastocyanin [in] + an oxidized ferredoxin [iron-sulfur] cluster [out] => an oxidized plastocyanin [in] + a reduced ferredoxin [iron-sulfur] cluster [out] (EC 1.97.1.12; RXN-15479)
   enzyme: photosystem I, encoded by Vocar.0007s0025, Vocar.0006s0098, Vocar.0005s0152, Vocar.0031s0002, Vocar.0013s0247, Vocar.0024s0047, Vocar.0001s1032, Vocar.0016s0158, Vocar.0016s0057, Vocar.0017s0129
   follows step 3
2. 2 reduced ferredoxin [iron-sulfur] cluster [out] + 6 H+ [out] + a plastoquinone => 4 H+ + 2 oxidized ferredoxin [iron-sulfur] cluster [out] + a plastoquinol (EC 7.1.1.10; RXN-22408)
   no enzyme is linked to this step in the database
3. a plastoquinol + 2 oxidized plastocyanin [in] + 2 H+ [out] => a plastoquinone + 4 H+ [in] + 2 reduced plastocyanin [in] (EC 7.1.1.6; PLASTOQUINOL--PLASTOCYANIN-REDUCTASE-RXN)
   enzyme: plastoquinol-plastocyanin reductase, encoded by Vocar.0009s0349, Vocar.0032s0139

Genes (12): Vocar.0007s0025, Vocar.0006s0098, Vocar.0005s0152, Vocar.0031s0002, Vocar.0013s0247, Vocar.0024s0047, Vocar.0001s1032, Vocar.0016s0158, Vocar.0016s0057, Vocar.0017s0129, Vocar.0009s0349, Vocar.0032s0139

Identifier: PWY-8270
Pathway class: Electron Transfer Chains; Photosynthesis
Expected taxonomic range: Cyanobacteriota; Dictyochophyceae; Glaucocystophyceae; Chlorarachniophyceae; Raphidophyceae; Eustigmatophyceae; Dinophyceae; Chromerida; Bacillariophyta; Cryptophyta; Haptophyceae; Xanthophyceae; Chlorophyta; Euglenozoa; Rhodophyta; Phaeophyceae; Chrysophyceae; Bacteria; Viridiplantae

Summary (from the reference record of this pathway):
The aerobic photosynthesis pathway generates two main products: proton motive force (which is translated to ATP production by ATP synthase) and NADPH. When the ATP supply drops and the level of NADPH rises, plant chloroplasts and cyanobacteria can shift to an alternative pathway that bypasses photosystem II, called "cyclic electron flow". In this pathway the electrons generated by photosystem I are transferred to ferredoxin, just like they are in regular photosynthesis. However, instead of transferring those electrons to EC 1.18.1.2, which results in NADPH production, the ferredoxin transfers the electrons to the NDH-1 complex, which returns them to the plastoquinone pool. Plastoquinol delivers the elelctrons to EC 7.1.1.6 (known better as the cytochrome b6f complex), which generates proton motive force due to the Q-cycle and transfers the electrons to plastocyanin. Plastocyanin delivers the electron back to photosystem I, closing the cycle. The truncated cycle bypasses NADPH production, but generates ATP due to the proton motive force generated by EC 7.1.1.6.
